Photosynthesis > photophosphorylation > linear electron flow > ferredoxin electron carrier activities > non-NADP-reduction-targeted ferredoxin (FdC)
Utricularia gibba, MapMan bin assignment (PLAZA 5.0)

Identifier: 1.1.5.1.2
Parent bin: Photosynthesis > photophosphorylation > linear electron flow > ferredoxin electron carrier activities

Genes assigned to this bin (1):
- unitig_26.g10519
